# LOC101492173 targets

Organism: Cicer arietinum
Source: PlantRegMap
Method: promoter scan with the factor's binding motif, no further support

Genes with the motif in their promoter (635):
LOC101488437, LOC101488517, LOC101488531, LOC101488582, LOC101488587, LOC101488643, LOC101488687, LOC101488764, LOC101488787, LOC101488811, LOC101488900, LOC101488980, LOC101489033, LOC101489037, LOC101489055, LOC101489138, LOC101489179, LOC101489189, LOC101489252, LOC101489260, LOC101489343, LOC101489416, LOC101489421, LOC101489433, LOC101489469,
LOC101489514, LOC101489524, LOC101489529, LOC101489596, LOC101489648, LOC101489650, LOC101489660, LOC101489666, LOC101489709, LOC101489739, LOC101489893, LOC101489903, LOC101489905, LOC101489960, LOC101489968, LOC101489986, LOC101490004, LOC101490025, LOC101490064, LOC101490107, LOC101490109, LOC101490158, LOC101490203, LOC101490213, LOC101490247,
LOC101490339, LOC101490383, LOC101490386, LOC101490400, LOC101490406, LOC101490428, LOC101490461, LOC101490464, LOC101490493, LOC101490506, LOC101490528, LOC101490540, LOC101490598, LOC101490978, LOC101490979, LOC101490985, LOC101491243, LOC101491250, LOC101491261, LOC101491274, LOC101491285, LOC101491304, LOC101491306, LOC101491420, LOC101491538,
LOC101491540, LOC101491557, LOC101491603, LOC101491648, LOC101491736, LOC101491782, LOC101491797, LOC101491878, LOC101491886, LOC101491931, LOC101492021, LOC101492024, LOC101492069, LOC101492118, LOC101492126, LOC101492137, LOC101492199, LOC101492242, LOC101492268, LOC101492280, LOC101492284, LOC101492301, LOC101492362, LOC101492414, LOC101492452,
LOC101492537, LOC101492546, LOC101492554, LOC101492597, LOC101492605, LOC101492636, LOC101492662, LOC101492742, LOC101492818, LOC101492847, LOC101492884, LOC101492923, LOC101492924, LOC101492979, LOC101493077, LOC101493090, LOC101493205, LOC101493215, LOC101493236, LOC101493237, LOC101493277, LOC101493298, LOC101493334, LOC101493340, LOC101493475,
LOC101493478, LOC101493532, LOC101493568, LOC101493635, LOC101493648, LOC101493665, LOC101493704, LOC101493707, LOC101493752, LOC101493765, LOC101493862, LOC101493941, LOC101493946, LOC101493971, LOC101493984, LOC101494179, LOC101494182, LOC101494248, LOC101494267, LOC101494268, LOC101494434, LOC101494483, LOC101494506, LOC101494618, LOC101494646,
LOC101494667, LOC101494694, LOC101494789, LOC101494791, LOC101494957, LOC101494962, LOC101495019, LOC101495040, LOC101495049, LOC101495056, LOC101495134, LOC101495199, LOC101495310, LOC101495351, LOC101495393, LOC101495396, LOC101495488, LOC101495503, LOC101495556, LOC101495587, LOC101495699, LOC101495701, LOC101495749, LOC101495762, LOC101495776,
LOC101495807, LOC101495826, LOC101495885, LOC101495886, LOC101495898, LOC101496235, LOC101496296, LOC101496311, LOC101496327, LOC101496385, LOC101496449, LOC101496466, LOC101496514, LOC101496560, LOC101496565, LOC101496590, LOC101496645, LOC101496732, LOC101496823, LOC101496840, LOC101496853, LOC101496913, LOC101496974, LOC101496999, LOC101497000,
LOC101497069, LOC101497134, LOC101497175, LOC101497198, LOC101497200, LOC101497329, LOC101497359, LOC101497374, LOC101497399, LOC101497426, LOC101497446, LOC101497463, LOC101497506, LOC101497532, LOC101497568, LOC101497588, LOC101497639, LOC101497642, LOC101497711, LOC101497930, LOC101497973, LOC101497976, LOC101498129, LOC101498159, LOC101498217,
LOC101498268, LOC101498324, LOC101498359, LOC101498387, LOC101498397, LOC101498403, LOC101498430, LOC101498431, LOC101498513, LOC101498529, LOC101498639, LOC101498646, LOC101498668, LOC101498671, LOC101498675, LOC101498780, LOC101498793, LOC101498794, LOC101498796, LOC101498830, LOC101498967, LOC101498987, LOC101498989, LOC101499141, LOC101499320,
LOC101499424, LOC101499458, LOC101499485, LOC101499508, LOC101499518, LOC101499624, LOC101499627, LOC101499698, LOC101499733, LOC101499800, LOC101499809, LOC101499833, LOC101499866, LOC101499896, LOC101499905, LOC101499997, LOC101500026, LOC101500045, LOC101500073, LOC101500121, LOC101500196, LOC101500201, LOC101500232, LOC101500288, LOC101500311,
LOC101500366, LOC101500441, LOC101500447, LOC101500498, LOC101500552, LOC101500567, LOC101500684, LOC101500693, LOC101500721, LOC101500890, LOC101500937, LOC101500955, LOC101501027, LOC101501136, LOC101501156, LOC101501247, LOC101501282, LOC101501285, LOC101501288, LOC101501326, LOC101501349, LOC101501604, LOC101501688, LOC101501718, LOC101501726,
LOC101501727, LOC101501851, LOC101501859, LOC101501918, LOC101501919, LOC101501929, LOC101502054, LOC101502106, LOC101502147, LOC101502178, LOC101502192, LOC101502213, LOC101502214, LOC101502259, LOC101502277, LOC101502322, LOC101502339, LOC101502368, LOC101502446, LOC101502474, LOC101502572, LOC101502573, LOC101502586, LOC101502627, LOC101502728,
LOC101502777, LOC101502803, LOC101502808, LOC101502859, LOC101502961, LOC101503014, LOC101503037, LOC101503112, LOC101503140, LOC101503183, LOC101503282, LOC101503352, LOC101503368, LOC101503397, LOC101503465, LOC101503518, LOC101503593, LOC101503597, LOC101503604, LOC101503609, LOC101503692, LOC101503709, LOC101503807, LOC101503839, LOC101503907,
LOC101503914, LOC101503946, LOC101504080, LOC101504094, LOC101504161, LOC101504303, LOC101504350, LOC101504359, LOC101504388, LOC101504401, LOC101504452, LOC101504504, LOC101504535, LOC101504629, LOC101504703, LOC101504711, LOC101504725, LOC101504748, LOC101504769, LOC101504820, LOC101504834, LOC101504943, LOC101505012, LOC101505094, LOC101505095,
LOC101505145, LOC101505157, LOC101505210, LOC101505352, LOC101505475, LOC101505491, LOC101505575, LOC101505588, LOC101505629, LOC101505632, LOC101505647, LOC101505686, LOC101505696, LOC101505702, LOC101505714, LOC101505814, LOC101505893, LOC101505912, LOC101506002, LOC101506042, LOC101506068, LOC101506071, LOC101506097, LOC101506271, LOC101506278,
LOC101506361, LOC101506371, LOC101506434, LOC101506467, LOC101506475, LOC101506526, LOC101506546, LOC101506547, LOC101506730, LOC101506752, LOC101506856, LOC101506937, LOC101507227, LOC101507350, LOC101507366, LOC101507391, LOC101507496, LOC101507523, LOC101507623, LOC101507662, LOC101507718, LOC101507729, LOC101507761, LOC101507915, LOC101507972,
LOC101507984, LOC101508000, LOC101508004, LOC101508019, LOC101508035, LOC101508175, LOC101508206, LOC101508225, LOC101508235, LOC101508292, LOC101508301, LOC101508308, LOC101508442, LOC101508467, LOC101508484, LOC101508522, LOC101508629, LOC101508719, LOC101508725, LOC101508772, LOC101508780, LOC101509018, LOC101509121, LOC101509146, LOC101509153,
LOC101509159, LOC101509203, LOC101509281, LOC101509331, LOC101509366, LOC101509406, LOC101509425, LOC101509441, LOC101509476, LOC101509514, LOC101509530, LOC101509614, LOC101509629, LOC101510022, LOC101510069, LOC101510103, LOC101510170, LOC101510246, LOC101510252, LOC101510382, LOC101510431, LOC101510478, LOC101510483, LOC101510570, LOC101510671,
LOC101510724, LOC101510779, LOC101510802, LOC101510831, LOC101511066, LOC101511080, LOC101511082, LOC101511090, LOC101511142, LOC101511161, LOC101511174, LOC101511186, LOC101511207, LOC101511215, LOC101511232, LOC101511243, LOC101511246, LOC101511247, LOC101511284, LOC101511364, LOC101511367, LOC101511556, LOC101511643, LOC101511677, LOC101511780,
LOC101511794, LOC101511893, LOC101511895, LOC101511914, LOC101511969, LOC101511971, LOC101512052, LOC101512064, LOC101512113, LOC101512146, LOC101512270, LOC101512376, LOC101512430, LOC101512441, LOC101512504, LOC101512533, LOC101512564, LOC101512602, LOC101512669, LOC101512860, LOC101512895, LOC101512926, LOC101512941, LOC101512966, LOC101513010,
LOC101513145, LOC101513220, LOC101513334, LOC101513358, LOC101513383, LOC101513480, LOC101513487, LOC101513571, LOC101513679, LOC101513710, LOC101513724, LOC101513726, LOC101513746, LOC101513767, LOC101513843, LOC101513918, LOC101514038, LOC101514054, LOC101514075, LOC101514106, LOC101514142, LOC101514154, LOC101514155, LOC101514171, LOC101514299,
LOC101514335, LOC101514389, LOC101514434, LOC101514492, LOC101514505, LOC101514566, LOC101514613, LOC101514627, LOC101514634, LOC101514655, LOC101514684, LOC101514827, LOC101514835, LOC101514864, LOC101514869, LOC101515103, LOC101515117, LOC101515276, LOC101515280, LOC101515317, LOC101515376, LOC101515383, LOC101515387, LOC101515401, LOC101515409,
LOC101515463, LOC101515508, LOC101515571, LOC101515580, LOC101515613, LOC101515627, LOC101515636, LOC101515689, LOC101515745, LOC105851088, LOC105851104, LOC105851124, LOC105851191, LOC105851225, LOC105851233, LOC105851235, LOC105851272, LOC105851343, LOC105851473, LOC105851502, LOC105851643, LOC105851687, LOC105851751, LOC105851829, LOC105851866,
LOC105852012, LOC105852017, LOC105852034, LOC105852041, LOC105852099, LOC105852126, LOC105852250, LOC105852336, LOC105852368, LOC105852392, LOC105852403, LOC105852607, LOC105852623, LOC105852630, LOC105852666, LOC105852692, LOC105852708, LOC105852781, LOC105852809, LOC105852831, LOC105852833, LOC105852849, LOC105852951, LOC105853075, LOC105853078,
LOC105853096, TRNAA-UGC, TRNAD-GUC, TRNAI-UAU, TRNAM-CAU, TRNAP-AGG, TRNAR-CCU, TRNAV-UAC, TRNAY-GUA, UGT82A3

Product: transcription factor UNE10
